# Glycerolipid metabolism - Peribacillus butanolivorans
KEGG pathway pbut00561
Organism: Peribacillus butanolivorans (Prokaryotes > Bacteria > Bacilli > Peribacillus)
Genes are placed on KEGG's reference pathway by orthology. The organism may not use every step.
Class: Metabolism > Lipid metabolism

[Acylglycerol degradation (module M00098, partly present)]
(1) Triacylglycerol => 1,2-Diacyl-sn-glycerol. Triacylglycerol + H2O <=> 1,2-Diacyl-sn-glycerol + Fatty acid (R02250, EC 3.1.1.3). Catalysed by triacylglycerol lipase: DTO10_09885.
(2) 1,2-Diacyl-sn-glycerol => 1-Acylglycerol. 1,2-Diacyl-sn-glycerol + H2O <=> 1-Acylglycerol + Fatty acid (R02687, EC 3.1.1.3). Catalysed by triacylglycerol lipase: DTO10_09885.
(3) 1-Acylglycerol => Glycerol. Reaction R01351. No gene is listed for this step.

[Further reactions]
* 1-Acyl-sn-glycerol 3-phosphate => Phosphatidate. Phosphatidate + CoA <=> 1-Acyl-sn-glycerol 3-phosphate + Acyl-CoA (R02241, EC 2.3.1.51). Catalysed by 1-acyl-sn-glycerol-3-phosphate acyltransferase: DTO10_02400.
* Glycerol => sn-Glycerol 3-phosphate. ATP + Glycerol <=> ADP + sn-Glycerol 3-phosphate (R00847, EC 2.7.1.30). Catalysed by glycerol kinase: glpK (DTO10_08860), glpK (DTO10_17910).
* Acyl phosphate + sn-Glycerol 3-phosphate => 1-Acyl-sn-glycerol 3-phosphate. Acyl phosphate + sn-Glycerol 3-phosphate <=> 1-Acyl-sn-glycerol 3-phosphate + Orthophosphate (R12241, EC 2.3.1.275). Catalysed by acyl phosphate:glycerol-3-phosphate acyltransferase: plsY (DTO10_08065), plsY (DTO10_24205).
* 1,2-Diacyl-sn-glycerol => Phosphatidate. ATP + 1,2-Diacyl-sn-glycerol <=> ADP + Phosphatidate (R02240, EC 2.7.1.107). Catalysed by diacylglycerol kinase (ATP): DTO10_13895.
* 1,2-Diacyl-sn-glycerol => 3-D-Glucosyl-1,2-diacylglycerol. UDP-glucose + 1,2-Diacyl-sn-glycerol <=> UDP + 3-D-Glucosyl-1,2-diacylglycerol (R02689, EC 2.4.1.315). Catalysed by processive 1,2-diacylglycerol beta-glucosyltransferase: DTO10_08170.
* 3-D-Glucosyl-1,2-diacylglycerol => Diglucosyldiacylglycerol. 3-D-Glucosyl-1,2-diacylglycerol + UDP-glucose <=> Diglucosyldiacylglycerol + UDP (R04377, EC 2.4.1.315). Catalysed by processive 1,2-diacylglycerol beta-glucosyltransferase: DTO10_08170.
* Diglucosyldiacylglycerol => Glycerophosphoglycoglycerolipid. Phosphatidylglycerol + Diglucosyldiacylglycerol <=> 1,2-Diacyl-sn-glycerol + Glycerophosphoglycoglycerolipid (R05081, EC 2.7.8.20). Catalysed by lipoteichoic acid synthase: DTO10_03240, DTO10_09740, DTO10_10400.
* alpha-Kojibiosyldiacylglycerol => Glycerophosphoglycoglycerolipid. Phosphatidylglycerol + alpha-Kojibiosyldiacylglycerol <=> 1,2-Diacyl-sn-glycerol + Glycerophosphoglycoglycerolipid (R10849, EC 2.7.8.20). Catalysed by lipoteichoic acid synthase: DTO10_03240, DTO10_09740, DTO10_10400.
* D-Glyceraldehyde <=> D-Glycerate. D-Glyceraldehyde + NAD+ + H2O <=> D-Glycerate + NADH + H+ (R01752, EC 1.2.1.3). Catalysed by aldehyde dehydrogenase (NAD+): DTO10_00655, DTO10_17450, DTO10_19140.
* D-Glycerate => 2-Phospho-D-glycerate. D-Glycerate + ATP <=> 2-Phospho-D-glycerate + ADP (R08572, EC 2.7.1.165). Catalysed by glycerate 2-kinase: DTO10_25135.
* Acyl-[acyl-carrier protein] => Acyl phosphate. Acyl-[acyl-carrier protein] + Orthophosphate <=> Acyl phosphate + Acyl-carrier protein (R12240, EC 2.3.1.274). Catalysed by phosphate acyltransferase: DTO10_20360.
